Organism: Gloeomargaritales cyanobacterium VI4D9, genome GCA_022206215.1 (Cyanobacteriota); 1 of 1 orthologous groups of one pathway present.

- Eda, 2-keto-3-deoxy-6-phosphogluconate aldolase (COG0800; EC 4.1.2.14): LQF76_11540 (WAS04645.1, 220 aa)

Pathway or system: Entner-Doudoroff pathway.
